DNA replication - Candida albicans
KEGG pathway cal03030
Organism: Candida albicans (Eukaryotes > Fungi > Ascomycetes > Pichiomycetes)
The steps and any description are KEGG's general ones. This genome's genes are matched to them by orthology.
Class: Genetic Information Processing > Replication and repair

A complex network of interacting proteins and enzymes is required for DNA replication. Generally, DNA replication follows a multistep enzymatic pathway. At the DNA replication fork, a DNA helicase (DnaB or MCM complex) precedes the DNA synthetic machinery and unwinds the duplex parental DNA in cooperation with the SSB or RPA. On the leading strand, replication occurs continuously in a 5 to 3 direction, whereas on the lagging strand, DNA replication occurs discontinuously by synthesis and joining of short Okazaki fragments. In prokaryotes, the leading strand replication apparatus consists of a DNA polymerase (pol III core), a sliding clamp (beta), and a clamp loader (gamma delta complex). The DNA primase (DnaG) is needed to form RNA primers. Normally, during replication of the lagging-strand DNA template, an RNA primer is removed either by an RNase H or by the 5 to 3 exonuclease activity of DNA pol I, and the DNA ligase joins the Okazaki fragments. In eukaryotes, three DNA polymerases (alpha, delta, and epsilon) have been identified. DNA primase forms a permanent complex with DNA polymerase alpha. PCNA and RFC function as a clamp and a clamp loader. FEN 1 and RNase H1 remove the RNA from the Okazaki fragments and DNA ligase I joins the DNA.

## Genes
* RNH1 (CAALFM_C602870WA): Rnh1p [K03469; EC 3.1.26.4]
* CaO19.5564 (CAALFM_C602880WA): hypothetical protein [K03469; EC 3.1.26.4]
* CaO19.5614 (CAALFM_C603260WA): RNA-DNA hybrid ribonuclease [K03469; EC 3.1.26.4]
* RFA1 (CAALFM_C200380CA): replication factor A subunit protein [K07466]
* POL30 (CAALFM_C401770WA): proliferating cell nuclear antigen [K04802]
* DNA2 (CAALFM_C600320CA): bifunctional ATP-dependent DNA helicase/ssDNA endodeoxyribonuclease [K10742; EC 5.6.2.3, 3.1.-.-]
* CaO19.547 (CAALFM_CR04560CA): multifunctional nuclease [K04799; EC 3.1.-.-]
* CaO19.6155 (CAALFM_C300830CA): DNA ligase (ATP) [K10747; EC 6.5.1.1, 6.5.1.6, 6.5.1.7]
* POL1 (CAALFM_C304300CA): DNA-directed DNA polymerase alpha catalytic subunit [K02320; EC 2.7.7.7]
* CaO19.2796 (CAALFM_C107490CA): DNA-directed DNA polymerase alpha subunit [K02321]
* CaO19.4030 (CAALFM_C505350WA): DNA primase subunit [K02684; EC 2.7.7.102]
* PRI2 (CAALFM_C406490CA): DNA primase subunit [K02685]
* POL3 (CAALFM_C702790CA): DNA-directed DNA polymerase delta [K02327; EC 2.7.7.7]
* HYS2 (CAALFM_C504740CA): DNA-directed DNA polymerase delta subunit [K02328]
* POL32 (CAALFM_C105850WA): DNA polymerase delta subunit [K03504]
* POL2 (CAALFM_CR07000CA): DNA polymerase epsilon catalytic subunit [K02324; EC 2.7.7.7]
* DPB2 (CAALFM_CR09900CA): DNA polymerase epsilon noncatalytic subunit [K02325; EC 2.7.7.7]
* DPB4 (CAALFM_C200430CA): DNA polymerase epsilon noncatalytic subunit [K02326; EC 2.7.7.7]
* HFL1 (CAALFM_C103640CA): DNA polymerase epsilon noncatalytic subunit [K03506; EC 2.7.7.7]
* MCM2 (CAALFM_CR03830CA): MCM DNA helicase complex subunit [K02540; EC 5.6.2.3]
* MCM3 (CAALFM_C207350WA): MCM DNA helicase complex subunit [K02541; EC 5.6.2.3]
* CDC54 (CAALFM_C112550CA): MCM DNA helicase complex subunit [K02212; EC 5.6.2.3]
* CDC46 (CAALFM_C206250CA): MCM DNA helicase complex subunit [K02209; EC 5.6.2.3]
* MCM6 (CAALFM_CR02110WA): MCM DNA helicase complex subunit [K02542; EC 5.6.2.3]
* CDC47 (CAALFM_C209020WA): mini-chromosome maintenance complex protein 7 [K02210; EC 5.6.2.3]
* RFA2 (CAALFM_C207120WA): Rfa2p [K10739]
* CaO19.4830 (CAALFM_C109670CA): hypothetical protein [K10740]
* RFC1 (CAALFM_C205790CA): replication factor C subunit 1 [K10754]
* RFC2 (CAALFM_C700820WA): replication factor C subunit 2 [K10755]
* RFC4 (CAALFM_CR10700WA): replication factor C subunit 4 [K10755]
* RFC5 (CAALFM_C200950CA): replication factor C subunit 5 [K10756]
* RFC3 (CAALFM_C504000WA): replication factor C subunit 3 [K10756]
* RNH35 (CAALFM_C701630WA): ribonuclease H2 catalytic subunit [K10743; EC 3.1.26.4]
* CaO19.1309 (CAALFM_C403690CA): hypothetical protein [K10745]
